# Lipid metabolism > phytosterol biosynthesis > plant sterol pathway > cyclopropylsterol isomerase (CPI)

Organism: Triticum turgidum
Source: MapMan bin assignment (PLAZA 5.0)

Genes assigned to this bin (4):
TRITD4Bv1G025070 TRITD4Av1G179100 TRITD6Av1G206830 TRITD6Bv1G203340

Identifier: 5.5.1.8
Parent bin: Lipid metabolism > phytosterol biosynthesis > plant sterol pathway
